Glutathione biosynthesis in Acetobacter fabarum

Class: Sulfur metabolism. Proteins placed by automatic annotation (unreviewed entries).

Sub-pathway: glutathione from L-cysteine and L-glutamate
Step 2 of 2: glutathione synthase (EC 6.3.2.3). Genes: gshB (B8X00_04790, A0A269XZS3)
  gamma-L-glutamyl-L-cysteine + glycine + ATP = glutathione + ADP + phosphate + H(+) [RHEA:13557]
